L-lysine degradation via saccharopine pathway in Salicibibacter halophilus

Class: Amino-acid degradation. Proteins placed by automatic annotation (unreviewed entries).

Sub-pathway: glutaryl-CoA from L-lysine
Step 6 of 6: dihydrolipoyllysine-residue succinyltransferase (EC 2.3.1.61). Genes: odhB (EPH95_01595, A0A514LDT6)
  N(6)-[(R)-dihydrolipoyl]-L-lysyl-[protein] + succinyl-CoA = N(6)-[(R)-S(8)-succinyldihydrolipoyl]-L-lysyl-[protein] + CoA [RHEA:15213]
